EMBL GEMs Streptomyces sparsogenes ATCC 25498: Glutamate metabolism
Organism: Streptomyces sparsogenes ATCC 25498
6 reactions and 11 genes.
The model file names no subsystems; reactions are grouped by the subsystem or pathway that their identifiers have in BiGG, VMH, KEGG or MetaCyc, so a group may be only a fragment of its pathway.

1. Glutamine synthetase (GLNS), EC 6.3.1.2
   ATP + L-Glutamate + Ammonium -> ADP + L-Glutamine + H+ + Phosphate  (cytosol)
   Genes: WP_065958664.1 and WP_065958717.1 and WP_065965949.1 and WP_065966479.1

2. Glutaminase (GLUN), EC 6.3.5.5
   L-Glutamine + H2O -> L-Glutamate + Ammonium  (cytosol)
   Genes: WP_065964409.1

3. Glutamate Decarboxylase (GLUDC), EC 4.1.1.15
   L-Glutamate + H+ -> 4-Aminobutanoate + CO2  (cytosol)
   Genes: WP_065961400.1

4. Glutamate dehydrogenase  NAD (GLUDxi), EC 1.4.1.4
   L-Glutamate + H2O + NAD+ -> 2-Oxoglutarate + H+ + NADH + Ammonium  (cytosol)
   Genes: WP_065960218.1 or WP_065967635.1

5. Glutamate dehydrogenase (NADP) (GLUDy), EC 1.4.1.4
   L-Glutamate + H2O + NADP+ <-> 2-Oxoglutarate + H+ + NADPH + Ammonium  (cytosol)
   Genes: WP_065961714.1 or WP_065967635.1

6. Glutamate synthase (NADPH) (GLUSy), EC 1.4.1.13
   2-Oxoglutarate + L-Glutamine + H+ + NADPH -> 2 L-Glutamate + NADP+  (cytosol)
   Genes: WP_065958506.1 and WP_065958507.1